# Benzoate degradation - Methanobacterium ferruginis
KEGG pathway mfeg00362
Organism: Methanobacterium ferruginis (Prokaryotes > Archaea > Methanobacteriota > Methanobacterium)
Derived from the reference map by orthology, which does not show that the pathway is active here.
Only part of this genome's gene assignments is listed here.
Class: Metabolism > Xenobiotics biodegradation and metabolism

Reactions:
  2-Carboxy-2,5-dihydro-5-oxofuran-2-acetate <=> 2-Oxo-2,3-dihydrofuran-5-acetate. 2-Carboxy-2,5-dihydro-5-oxofuran-2-acetate <=> 2-Oxo-2,3-dihydrofuran-5-acetate + CO2 (R03470, EC 4.1.1.44). Catalysed by 4-carboxymuconolactone decarboxylase: GCM10025860_08980, GCM10025860_16210.
  Acetoacetyl-CoA => Acetyl-CoA. 2 Acetyl-CoA <=> CoA + Acetoacetyl-CoA (R00238, EC 2.3.1.9). Catalysed by acetyl-CoA C-acetyltransferase: GCM10025860_18210.
